EMBL GEMs Lysinibacillus macroides DSM 54, a genome-scale metabolic model of Lysinibacillus macroides DSM 54: subsystems with one or two reactions
The model file names no subsystems; reactions are grouped by the subsystem or pathway that their identifiers have in BiGG, VMH, KEGG or MetaCyc, so a group may be only a fragment of its pathway.

Glycolysis
1. Dehydrogluconokinase, EC 2.7.1.13
   ATP + 2 H+ + 2-Dehydro-D-gluconate => ADP + 6-Phospho-2-dehydro-D-gluconate  (cytosol)
   Genes: WP_083448647.1
2. Phosphogluconate 2 dehydrogenase, EC 1.1.1.43
   NADPH + 6-Phospho-2-dehydro-D-gluconate <=> 6-Phospho-D-gluconate + 2 H+ + NADP+  (cytosol)
   Genes: WP_053993283.1

Ubiquinone and other terpenoid-quinone biosynthesis
1. 2 succinyl 6 hydroxy 2 4 cyclohexadiene 1 carboxylate synthase, EC 2.2.1.9, 2.5.1.64, 4.1.1.71
   2-Oxoglutarate + H+ + Isochorismate => 2-Succinyl-6-hydroxy-2,4-cyclohexadiene-1-carboxylate + CO2 + Pyruvate  (cytosol)
   Genes: WP_053996680.1

Benzoate degradation
1. 3-oxoadipyl-CoA thiolase, EC 2.3.1.174
   CoA + 3-Oxoadipyl-CoA => Acetyl-CoA + Succinyl-CoA  (cytosol)
   Genes: WP_053993345.1 or WP_053994107.1

Urea cycle and metabolism of amino groups
1. 4-Aminobutyraldehyde:NAD+ oxidoreductase, EC 1.2.1.3
   4-Aminobutanal + H2O + NADP+ => 4-Aminobutanoate + 2 H+ + NADPH  (cytosol)
   Genes: WP_053997192.1

Vitamins & Cofactor Biosynthesis
1. [acyl-carrier-protein] phosphodiesterase, EC 3.1.4.14
   Acyl carrier protein + H2O => Apoprotein + H+ + Pantetheine 4'-phosphate  (cytosol)
   Genes: WP_053996931.1

Alternate Carbon, Butanediol Metabolism
1. Acetoin dehydrogenase
   CoA + NAD+ + R Acetoin => Acetaldehyde + Acetyl-CoA + H+ + NADH  (cytosol)
   Genes: WP_053996589.1 and WP_053996590.1 and WP_053996591.1

Purine metabolism (De novo)
1. Phosphoribosylaminoimidazole carboxylase  ATP dependent
   5-amino-1-(5-phospho-D-ribosyl)imidazole + ATP + CO2 + H2O => 5-amino-1-(5-phospho-D-ribosyl)imidazole-4-carboxylate + ADP + 2 H+ + Phosphate  (cytosol)
   Genes: WP_053995367.1 and WP_053995368.1

Stickland Reaction
1. D-alanine transaminase, EC 2.6.1.21
   2-Oxoglutarate + D-Alanine <=> D-Glutamate + Pyruvate  (cytosol)
   Genes: WP_053996608.1

Redox Metabolism
1. Aldehyde dehydrogenase  formaldehyde  NAD, EC 1.2.1.46
   Formaldehyde + H2O + NAD+ => Formate + 2 H+ + NADH  (cytosol)
   Genes: WP_053993542.1

Phenylalanine, tyrosine and tryptophan biosynthesis
1. Anthranilate synthase 2, EC 4.1.3.27
   Chorismate + Ammonium => Anthranilate + H+ + H2O + Pyruvate  (cytosol)
   Genes: WP_053996102.1 and WP_053996103.1

beta-Alanine metabolism
1. B alanine pyruvate aminotransferase, EC 2.6.1.18
   Beta-Alanine + Pyruvate <=> L-Alanine + Malonate semialdehyde  (cytosol)

ATP-driven transport
1. L-arginine transport via ABC system, EC 3.6.3.21
   ATP [cytosol] + H2O [cytosol] + L-Arginine [extracellular space] => ADP [cytosol] + L-Arginine [cytosol] + H+ [cytosol] + Phosphate [cytosol]
   Genes: WP_036075291.1 and WP_053993513.1 and WP_053993514.1
2. L-threonine transport via ABC system
   ATP [cytosol] + H2O [cytosol] + L-Threonine [extracellular space] => ADP [cytosol] + H+ [cytosol] + Phosphate [cytosol] + L-Threonine [cytosol]
   Genes: WP_053997185.1 and WP_053997186.1 and WP_053997187.1 and WP_053997188.1 and WP_053997189.1

Glycine, serine and threonine metabolism
1. Betaine-aldehyde dehydrogenase, EC 1.2.1.8
   Betaine aldehyde + H2O + NAD+ => Glycine betaine + 2 H+ + NADH  (cytosol)
   Genes: WP_053993415.1 or WP_053993542.1
2. Glycine-cleavage complex, EC 1.4.4.2
   Glycine + H+ + Lipoylprotein => CO2 + S Aminomethyldihydrolipoylprotein  (cytosol)
   Genes: WP_053994404.1 and WP_053994405.1

Alternate Carbon and Nitrogen source, Amines and Polyamines Metabolism
1. Betaine-aldehyde dehydrogenase, EC 1.2.1.8
   Betaine aldehyde + H2O + NADP+ => Glycine betaine + 2 H+ + NADPH  (cytosol)
   Genes: WP_053993415.1

Aromatic Compound degradation
1. Benzaldehyde dehydrogenase, EC 1.2.1.29
   H2O + NAD+ + Benzaldehyde => 2 H+ + NADH + Benzoate  (cytosol)
   Genes: WP_053994420.1
2. VNDH 2, EC 1.2.1.64
   H2O + NAD+ + 4-Hydroxybenzaldehyde => 4-Hydroxybenzoate + 2 H+ + NADH  (cytosol)
   Genes: WP_053994420.1

Aromatic Compounds Degradation, Toluene Pathway
1. Catechol 2 3 dioxygenase, EC 1.13.11.2
   O2 + Catechol => 2-Hydroxymuconate semialdehyde  (cytosol)
   Genes: WP_053994754.1
2. 2 hydroxymuconic semi aldehyde, EC 3.7.1.9
   H2O + 2-Hydroxymuconate semialdehyde => Formate + 2 H+ + 2-Oxopent-4-enoate  (cytosol)
   Genes: WP_053994696.1

Other Amino Acid Metabolism
1. Choline dehydrogenase, EC 1.1.1.1
   Choline + NAD+ => Betaine aldehyde + H+ + NADH  (cytosol)
   Genes: WP_053995837.1 or WP_053996578.1
2. D amino acid oxidase, EC 1.4.3.3
   D-Alanine + H2O + O2 => Hydrogen peroxide + Ammonium + Pyruvate  (cytosol)
   Genes: WP_053993227.1

Other function
1. Choline dehydrogenase  FAD dependent, EC 1.1.99.1
   Choline + FAD => Betaine aldehyde + FADH2  (cytosol)
   Genes: WP_053993548.1

Secondary transporters
1. 2-dehydro-3-deoxy-D-gluconate transport via proton symport, reversible
   2-Dehydro-3-deoxy-D-gluconate [extracellular space] + H+ [extracellular space] <=> 2-Dehydro-3-deoxy-D-gluconate [cytosol] + H+ [cytosol]
2. D sorbitol transport in via proton symport
   H+ [extracellular space] + D-Sorbitol [extracellular space] => H+ [cytosol] + D-Sorbitol [cytosol]

Folate biosynthesis
1. Dihydroneopterin aldolase
   Dihydroneopterin => Glycolaldehyde + 2 Amino 4 hydroxy 6 hydroxymethyl 7 8 dihydropteridine  (cytosol)
   Genes: WP_053997016.1
2. Dihydropteroate synthase
   4-Aminobenzoate + 2 Amino 4 hydroxy 6 hydroxymethyl 7 8 dihydropteridine => Dihydropteroate + H2O  (cytosol)
   Genes: WP_053997017.1

Riboflavin metabolism
1. GTP cyclohydrolase II
   GTP + 3 H2O => Formate + 2 H+ + Diphosphate + 2 5 Diamino 6 hydroxy 4 5 phosphoribosylamino pyrimidine  (cytosol)
   Genes: WP_053994037.1
2. Diaminohydroxyphosphoribosylaminopyrimidine deaminase
   H+ + H2O + 2 5 Diamino 6 hydroxy 4 5 phosphoribosylamino pyrimidine => 5-Amino-6-(5'-phosphoribosylamino)uracil + Ammonium  (cytosol)
   Genes: WP_053994035.1

Polyprenyl Metabolism
1. Decaprenyl synthase, EC 2.5.1.91
   Farnesyl diphosphate + 7 Isopentenyl diphosphate => 7 Diphosphate + All trans Decaprenyl diphosphate  (cytosol)
2. Undecaprenyl-diphosphate synthase
   Isopentenyl diphosphate + All trans Decaprenyl diphosphate => Diphosphate + Undecaprenyl diphosphate  (cytosol)
   Genes: WP_053993953.1

Methane metabolism
1. Formate dehydrogenase, EC 1.2.1.2
   Formate + NAD+ => CO2 + NADH  (cytosol)
   Genes: WP_053994607.1 and WP_083448496.1

Energy Metabolism
1. Quinon:iron(III) oxidoreductase
   2 Fe3+ [extracellular space] + Ubiquinol [cytosol] => 2 Fe2+ [extracellular space] + 2 H+ [extracellular space] + Ubiquinone [cytosol]
2. Ferredoxin NADPH linked hydrogenase
   2 H2 + NADP+ + Ferredoxin (oxidized form 4:2) <=> 3 H+ + NADPH + Ferredoxin (reduced form 4:2)  (cytosol)

Respiratory chain
1. FRDO, EC 1.18.1.2
   NADP+ + Reduced ferredoxin <=> H+ + NADPH + Oxidized ferredoxin  (cytosol)

One carbon pool by folate
1. Glycine cleavage complex, EC 2.1.2.10
   5,6,7,8-Tetrahydrofolate + S Aminomethyldihydrolipoylprotein => 5,10-Methylenetetrahydrofolate + Ammonium + Dihydrolipolprotein  (cytosol)
   Genes: WP_053994403.1

Glutathione metabolism
1. Glutathione peridoxase, EC 1.11.1.9
   2 Reduced glutathione + Hydrogen peroxide => Oxidized glutathione + 2 H2O  (cytosol)
   Genes: WP_053993489.1

Tyrosine metabolism
1. 2-hydroxyhepta-2,4-diene-1,7-dioate isomerase
   2-Hydroxyhepta-2-4-dienedioate <=> 2-Oxohept-3-ene-1,7-dioate  (cytosol)
   Genes: WP_053993663.1

Terpenoid backbone biosynthesis
1. Hydroxymethylglutaryl-CoA lyase, EC 4.1.3.4
   Hydroxymethylglutaryl CoA => Acetoacetate + Acetyl-CoA  (cytosol)
   Genes: WP_053993234.1

Channel-type facilitator
1. Potassium transport out via proton antiport
   Potassium [cytosol] + H+ [extracellular space] => H+ [cytosol] + Potassium [extracellular space]
   Genes: WP_053993521.1 or WP_053994978.1 or WP_053994979.1 or WP_053994980.1 or WP_053994983.1 or WP_083448521.1

1 2 Propanediol Catabolism
1. Methylmalonate-semialdehyde dehydrogenase (propanol), EC 1.2.1.87
   CoA + NAD+ + Propanal <=> H+ + NADH + Propanoyl-CoA  (cytosol)
   Genes: WP_053993723.1

Inositol Metabolism
1. Methylmalonate-semialdehyde dehydrogenase (malonic semialdehyde), EC 1.2.1.27
   CoA + Malonate semialdehyde + NAD+ => Acetyl-CoA + CO2 + NADH  (cytosol)
   Genes: WP_053993723.1

Nicotinate and nicotinamide metabolism
1. NAPRTase, EC 2.4.2.11
   H+ + Nicotinate + 5-Phospho-alpha-D-ribose 1-diphosphate => Nicotinate D-ribonucleotide + Diphosphate  (cytosol)
   Genes: WP_053995343.1

Biomass and maintenance functions
1. Nucleoside-triphosphatase (ATP), EC 3.6.4.9
   ATP + H2O => ADP + H+ + Phosphate  (cytosol)
   Genes: WP_053993879.1 or WP_053997009.1 or WP_053997026.1
2. ATP maintenance requirement, EC 3.6.1.15, 3.6.1.3, 3.6.1.5
   ATP + H2O => ADP + H+ + Phosphate  (cytosol)
   Genes: none (spontaneous)

Central Metabolism
1. 3-oxoacid CoA-transferase (Succinyl-CoA: acetoacetate), EC 2.8.3.5
   Acetoacetate + Succinyl-CoA => Acetoacetyl-CoA + Succinate  (cytosol)
   Genes: WP_053993346.1 or (WP_053993327.1 and WP_053993328.1) or (WP_053993327.1 and WP_053993347.1)

Fatty Acid Metabolism
1. PLCD
   H2O + Phosphatidyl 1D myo inositol => 1,2-Diacyl-sn-glycerol (dihexadecanoyl, n-C16:0) + H+ + 1D-myo-Inositol 1-phosphate  (cytosol)

Respiration
1. Polyphosphate kinase
   ATP + Diphosphate => ADP + Inorganic triphosphate  (cytosol)
   Genes: WP_053993720.1 or WP_053995512.1
2. Polyphosphate kinase
   ATP + Phosphate => ADP + Diphosphate  (cytosol)
   Genes: WP_053995512.1

Alanine, aspartate and glutamate metabolism
1. Serine-pyruvate aminotransferase, EC 2.6.1.51
   Pyruvate + L-Serine <=> L-Alanine + Hydroxypyruvate  (cytosol)
   Genes: WP_083448632.1

Oxidoreduction of electron transfer metabolites
1. Succinyl-coA reductase (NADPH), EC 1.2.1.76
   H+ + NADPH + Succinyl-CoA <=> CoA + NADP+ + Succinic semialdehyde  (cytosol)
   Genes: WP_053997195.1

SUCC transport
1. Succinate transport via ABC system
   ATP [cytosol] + H2O [cytosol] + Succinate [extracellular space] => ADP [cytosol] + H+ [cytosol] + Phosphate [cytosol] + Succinate [cytosol]
   Genes: WP_053996161.1

Lipopolysaccharide biosynthesis
1. DTDP-4-dehydrorhamnose reductase, EC 1.1.1.133
   DTDP-L-rhamnose + NADP+ <=> DTDP-4-dehydro-6-deoxy-L-mannose + H+ + NADPH  (cytosol)

Cofactor and Prosthetic Group Metabolism
1. Hydrogen peroxide reductase (thioredoxin), EC 1.11.1.16
   Hydrogen peroxide + Reduced thioredoxin => 2 H2O + Oxidized thioredoxin  (cytosol)
   Genes: (WP_053995551.1 and WP_053995725.1) or (WP_053995551.1 and WP_053996396.1)

Glycine, serine, alanine, and threonine metabolism
1. Threonine aldolase, EC 4.1.2.5
   L-Threonine => Acetaldehyde + Glycine  (cytosol)
   Genes: WP_053994693.1

Tryptophan metabolism
1. Tryptophan transaminase, EC 2.6.1.27
   2-Oxoglutarate + L-Tryptophan <=> L-Glutamate + Indolepyruvate  (cytosol)
   Genes: WP_053993433.1 or WP_053995681.1 or WP_053995815.1 or WP_053996667.1 or WP_053996781.1 or WP_053996796.1

Aminosugar metabolism
1. UDP-N-acetyl-D-glucosamine 2-epimerase (Hydrolysis), EC 5.1.3.7
   H2O + UDP-N-acetyl-D-glucosamine => N-Acetyl-D-mannosamine + H+ + UDP  (cytosol)
   Genes: WP_053993409.1